# Pinene, camphor and geraniol degradation - Halostagnicola larsenii
KEGG pathway hlr00907
Organism: Halostagnicola larsenii (Prokaryotes > Archaea > Methanobacteriota > Halostagnicola)
The steps and any description are KEGG's general ones. This genome's genes are matched to them by orthology.
Class: Metabolism > Metabolism of terpenoids and polyketides

Reactions:
  7-Methyl-3-oxo-6-octenoyl-CoA => 5-Methylhex-4-enoyl-CoA. 7-Methyl-3-oxo-6-octenoyl-CoA + CoA <=> 5-Methylhex-4-enoyl-CoA + Acetyl-CoA (R08091, EC 2.3.1.16). Catalysed by acetyl-CoA acyltransferase: HALLA_01445, HALLA_06385.
  5-Methyl-3-oxo-4-hexenoyl-CoA => 3-Methylcrotonyl-CoA. 5-Methyl-3-oxo-4-hexenoyl-CoA + CoA <=> 3-Methylcrotonyl-CoA + Acetyl-CoA (R08095, EC 2.3.1.16). Catalysed by acetyl-CoA acyltransferase: HALLA_01445, HALLA_06385.
  Links (R)-(+)-Citronellal and Citronellate. (R)-(+)-Citronellal + NAD+ + H2O <=> Citronellate + NADH + H+ (R08087, EC 1.2.1.-). Catalysed by citronellol/citronellal dehydrogenase: HALLA_17390.
  Links (S)-(-)-Citronellal and Citronellate. (S)-(-)-Citronellal + NAD+ + H2O <=> Citronellate + NADH + H+ (R08096, EC 1.2.1.-). Catalysed by citronellol/citronellal dehydrogenase: HALLA_17390.
  Links beta-Citronellol and (R)-(+)-Citronellal. beta-Citronellol + NAD+ <=> (R)-(+)-Citronellal + NADH + H+ (R10125, EC 1.1.1.-). Catalysed by citronellol/citronellal dehydrogenase: HALLA_17390.
  Links (-)-Citronellol and (S)-(-)-Citronellal. (-)-Citronellol + NAD+ <=> (S)-(-)-Citronellal + NADH + H+ (R10126, EC 1.1.1.-). Catalysed by citronellol/citronellal dehydrogenase: HALLA_17390.

Compounds on the reference map, across all species:
Acetyl-CoA; 2-Methylpropanoyl-CoA; (+)-Camphor; (-)-Camphor; 3-(4-Methylpent-3-en-1-yl)pent-2-enedioyl-CoA; Geranial; Geraniol; Geranoyl-CoA; alpha-Pinene-oxide; 5-Oxo-1,2-campholide; (+)-Bornane-2,5-dione; 3-Methylcrotonyl-CoA; (+)-exo-5-Hydroxycamphor; (Z)-2-Methyl-5-isopropylhexa-2,5-dienal; 3-Hydroxy-3-(4-methylpent-3-en-1-yl)glutaryl-CoA; [(1R)-2,2,3-Trimethyl-5-oxocyclopent-3-enyl]acetyl-CoA; cis-Citral; (R)-(+)-Citronellal; beta-Citronellol; Nerol; alpha-Pinene; Pinocarvone; (S)-(-)-Citronellal; (-)-Citronellol; Myrtenol; Myrtenal; Myrtenic acid; Pinocarveol; trans-2-Methyl-5-isopropylhexa-2,5-dienal; trans-2-Methyl-5-isopropylhexa-2,5-dienoic acid; cis-2-Methyl-5-isopropylhexa-2,5-dienoic acid; trans-2-Methyl-5-isopropylhexa-2,5-dienoyl-CoA; cis-2-Methyl-5-isopropylhexa-2,5-dienoyl-CoA; 3-Hydroxy-2,6-dimethyl-5-methylene-heptanoyl-CoA; 2,6-Dimethyl-5-methylene-3-oxo-heptanoyl-CoA; 3-Isopropylbut-3-enoyl-CoA; 3-Isopropyl-3-butenoic acid; Geranic acid; Citronellate; Citronellyl-CoA; trans-Geranyl-CoA; 7-Methyl-3-oxo-6-octenoyl-CoA; (2E)-5-Methylhexa-2,4-dienoyl-CoA; 3-Hydroxy-5-methylhex-4-enoyl-CoA; 5-Methylhex-4-enoyl-CoA; 5-Methyl-3-oxo-4-hexenoyl-CoA; [(1R)-2,2,3-Trimethyl-5-oxocyclopent-3-enyl]acetate; Bornane-2,6-dione; [(2R)-3,3,4-Trimethyl-6-oxo-3,6-dihydro-1H-pyran-2-yl]acetyl-CoA; (+)-6-exo-Hydroxycamphor; (+)-6-endo-Hydroxycamphor; [(1S)-4-Hydroxy-2,2,3-trimethylcyclopent-3-enyl]acetate; (-)-Bornane-2,5-dione; (-)-5-Oxo-1,2-campholide; (-)-3-exo-Hydroxycamphor

Related pathways:
  Valine, leucine and isoleucine degradation
